A KEGG organism pathway
Organism: Deinococcus taeanensis (Prokaryotes > Bacteria > Deinococcota > Deinococcus)
Genes are placed on KEGG's reference pathway by orthology. The organism may not use every step.

[Reaction sequence 1]
1. 5-Phospho-alpha-D-ribose 1-diphosphate + L-Glutamine => 5-Phosphoribosylamine. 5-Phosphoribosylamine + Diphosphate + L-Glutamate <=> L-Glutamine + 5-Phospho-alpha-D-ribose 1-diphosphate + H2O (R01072, EC 2.4.2.14). Catalysed by amidophosphoribosyltransferase: purF (LAJ19_11375).
2. 5-Phosphoribosylamine => 5'-Phosphoribosylglycinamide. ATP + 5-Phosphoribosylamine + Glycine <=> ADP + Orthophosphate + 5'-Phosphoribosylglycinamide (R04144, EC 6.3.4.13). Catalysed by phosphoribosylamine---glycine ligase: purD (LAJ19_06460).
3. 5'-Phosphoribosylglycinamide => 5'-Phosphoribosyl-N-formylglycinamide. 10-Formyltetrahydrofolate + 5'-Phosphoribosylglycinamide <=> Tetrahydrofolate + 5'-Phosphoribosyl-N-formylglycinamide (R04325, EC 2.1.2.2). Catalysed by phosphoribosylglycinamide formyltransferase 1: LAJ19_04665.
4. 5'-Phosphoribosyl-N-formylglycinamide => 2-(Formamido)-N1-(5'-phosphoribosyl)acetamidine. ATP + 5'-Phosphoribosyl-N-formylglycinamide + L-Glutamine + H2O <=> ADP + Orthophosphate + 2-(Formamido)-N1-(5'-phosphoribosyl)acetamidine + L-Glutamate (R04463, EC 6.3.5.3). Catalysed by phosphoribosylformylglycinamidine synthase subunit PurS: purS (LAJ19_11355); phosphoribosylformylglycinamidine synthase subunit PurQ / glutaminase: purQ (LAJ19_11360); phosphoribosylformylglycinamidine synthase subunit PurL: purL (LAJ19_11370).
5. 2-(Formamido)-N1-(5'-phosphoribosyl)acetamidine => Aminoimidazole ribotide. ATP + 2-(Formamido)-N1-(5'-phosphoribosyl)acetamidine <=> ADP + Orthophosphate + Aminoimidazole ribotide (R04208, EC 6.3.3.1). Catalysed by phosphoribosylformylglycinamidine cyclo-ligase: purM (LAJ19_07450).
6. Aminoimidazole ribotide => 5-Carboxyamino-1-(5-phospho-D-ribosyl)imidazole. ATP + Aminoimidazole ribotide + HCO3- <=> ADP + Orthophosphate + 5-Carboxyamino-1-(5-phospho-D-ribosyl)imidazole (R07404, EC 6.3.4.18). Catalysed by 5-(carboxyamino)imidazole ribonucleotide synthase: purK (LAJ19_10430).
7. 5-Carboxyamino-1-(5-phospho-D-ribosyl)imidazole <=> 1-(5-Phospho-D-ribosyl)-5-amino-4-imidazolecarboxylate (R07405, EC 5.4.99.18). Catalysed by 5-(carboxyamino)imidazole ribonucleotide mutase: purE (LAJ19_10435).
8. 1-(5-Phospho-D-ribosyl)-5-amino-4-imidazolecarboxylate <=> 1-(5'-Phosphoribosyl)-5-amino-4-(N-succinocarboxamide)-imidazole. ATP + 1-(5-Phospho-D-ribosyl)-5-amino-4-imidazolecarboxylate + L-Aspartate <=> ADP + Orthophosphate + 1-(5'-Phosphoribosyl)-5-amino-4-(N-succinocarboxamide)-imidazole (R04591, EC 6.3.2.6). Catalysed by phosphoribosylaminoimidazole-succinocarboxamide synthase: LAJ19_11350.
9. 1-(5'-Phosphoribosyl)-5-amino-4-(N-succinocarboxamide)-imidazole <=> 1-(5'-Phosphoribosyl)-5-amino-4-imidazolecarboxamide. 1-(5'-Phosphoribosyl)-5-amino-4-(N-succinocarboxamide)-imidazole <=> Fumarate + 1-(5'-Phosphoribosyl)-5-amino-4-imidazolecarboxamide (R04559, EC 4.3.2.2). Catalysed by adenylosuccinate lyase: purB (LAJ19_05985).
10. 1-(5'-Phosphoribosyl)-5-amino-4-imidazolecarboxamide => 1-(5'-Phosphoribosyl)-5-formamido-4-imidazolecarboxamide. 10-Formyltetrahydrofolate + 1-(5'-Phosphoribosyl)-5-amino-4-imidazolecarboxamide <=> Tetrahydrofolate + 1-(5'-Phosphoribosyl)-5-formamido-4-imidazolecarboxamide (R04560, EC 2.1.2.3). Catalysed by phosphoribosylaminoimidazolecarboxamide formyltransferase / IMP cyclohydrolase: purH (LAJ19_09065).
11. 1-(5'-Phosphoribosyl)-5-formamido-4-imidazolecarboxamide <=> IMP. IMP + H2O <=> 1-(5'-Phosphoribosyl)-5-formamido-4-imidazolecarboxamide (R01127, EC 3.5.4.10). Catalysed by phosphoribosylaminoimidazolecarboxamide formyltransferase / IMP cyclohydrolase: purH.

[Reaction sequence 2 (genes listed for only part of it)]
1. AMP => IMP. Reaction R00181. No gene is listed for this step.
2. IMP => Inosine. IMP + H2O <=> Inosine + Orthophosphate (R01126, EC 3.1.3.5). Catalysed by 5'-nucleotidase: LAJ19_09035, LAJ19_09135; 5'/3'-nucleotidase: surE (LAJ19_12875).
3. From the substrate of step 1: AMP => Adenosine. AMP + H2O <=> Adenosine + Orthophosphate (R00183, EC 3.1.3.5). Catalysed by 5'-nucleotidase: LAJ19_09035, LAJ19_09135; 5'/3'-nucleotidase: surE.
4. Adenosine => Inosine. Adenosine + H2O <=> Inosine + Ammonia (R01560, EC 3.5.4.4). Catalysed by purine-nucleoside/S-methyl-5'-thioadenosine phosphorylase / adenosine deaminase: pgeF (LAJ19_13775).
5. Inosine <=> Hypoxanthine. Inosine + Orthophosphate <=> Hypoxanthine + alpha-D-Ribose 1-phosphate (R01863, EC 2.4.2.1). Catalysed by purine-nucleoside phosphorylase: LAJ19_03400, deoD (LAJ19_07250); purine-nucleoside/S-methyl-5'-thioadenosine phosphorylase / adenosine deaminase: pgeF.
6. Hypoxanthine => Xanthine. Hypoxanthine + NAD+ + H2O <=> Xanthine + NADH + H+ (R01768, EC 1.17.1.4). Catalysed by xanthine dehydrogenase small subunit: LAJ19_18830; xanthine dehydrogenase large subunit: xdhB (LAJ19_18825).
7. Xanthine => Urate. Xanthine + NAD+ + H2O <=> Urate + NADH + H+ (R02103, EC 1.17.1.4). Catalysed by xanthine dehydrogenase small subunit: LAJ19_18830; xanthine dehydrogenase large subunit: xdhB.

[Reaction sequence 3]
1. IMP => Xanthosine 5'-phosphate. IMP + NAD+ + H2O <=> Xanthosine 5'-phosphate + NADH + H+ (R01130, EC 1.1.1.205). Catalysed by IMP dehydrogenase: guaB (LAJ19_02860).
2. Xanthosine 5'-phosphate => GMP. ATP + Xanthosine 5'-phosphate + Ammonia <=> AMP + Diphosphate + GMP (R01230, EC 6.3.5.2). Catalysed by GMP synthase (glutamine-hydrolysing): guaA (LAJ19_09340). Alternatively: ATP + Xanthosine 5'-phosphate + L-Glutamine + H2O <=> AMP + Diphosphate + GMP + L-Glutamate (R01231, EC 6.3.5.2). Catalysed by GMP synthase (glutamine-hydrolysing): guaA.
3. GMP <=> GDP. ATP + GMP <=> ADP + GDP (R00332, EC 2.7.4.8). Catalysed by guanylate kinase: gmk (LAJ19_12270).
4. GDP <=> GTP. ATP + GDP <=> ADP + GTP (R00330, EC 2.7.4.6). Catalysed by nucleoside-diphosphate kinase: ndk (LAJ19_02585).

[Reaction sequence 4]
1. IMP => N6-(1,2-Dicarboxyethyl)-AMP. GTP + IMP + L-Aspartate <=> GDP + Orthophosphate + N6-(1,2-Dicarboxyethyl)-AMP (R01135, EC 6.3.4.4). Catalysed by adenylosuccinate synthase: LAJ19_02050.
2. N6-(1,2-Dicarboxyethyl)-AMP => AMP. N6-(1,2-Dicarboxyethyl)-AMP <=> Fumarate + AMP (R01083, EC 4.3.2.2). Catalysed by adenylosuccinate lyase: purB.
3. AMP <=> ADP. ATP + AMP <=> 2 ADP (R00127, EC 2.7.4.3). Catalysed by adenylate kinase: LAJ19_02500.
4. ADP <=> ATP. ATP + NDP <=> ADP + Nucleoside triphosphate (R00331, EC 2.7.4.6). Catalysed by nucleoside-diphosphate kinase: ndk.

[Reaction sequence 5]
1. ADP => dADP. dADP + Thioredoxin disulfide + H2O <=> Thioredoxin + ADP (R02017, EC 1.17.4.1). Catalysed by ribonucleoside-diphosphate reductase alpha chain: LAJ19_00845, nrdE (LAJ19_05425); ribonucleoside-diphosphate reductase beta chain: LAJ19_05420.
2. dADP <=> dATP. ATP + dADP <=> ADP + dATP (R01137, EC 2.7.4.6). Catalysed by nucleoside-diphosphate kinase: ndk.
3. New starting compound: GDP => dGDP. dGDP + Thioredoxin disulfide + H2O <=> GDP + Thioredoxin (R02019, EC 1.17.4.1). Catalysed by ribonucleoside-diphosphate reductase alpha chain: LAJ19_00845, nrdE; ribonucleoside-diphosphate reductase beta chain: LAJ19_05420.
4. dGDP <=> dGTP. ATP + dGDP <=> ADP + dGTP (R01857, EC 2.7.4.6). Catalysed by nucleoside-diphosphate kinase: ndk.
5. New starting compound: CDP => dCDP. dCDP + Thioredoxin disulfide + H2O <=> Thioredoxin + CDP (R02024, EC 1.17.4.1). Catalysed by ribonucleoside-diphosphate reductase alpha chain: LAJ19_00845, nrdE; ribonucleoside-diphosphate reductase beta chain: LAJ19_05420.
6. dCDP => dCTP. ATP + dCDP <=> ADP + dCTP (R02326, EC 2.7.4.6). Catalysed by nucleoside-diphosphate kinase: ndk.
7. New starting compound: UDP => dUDP. dUDP + Thioredoxin disulfide + H2O <=> Thioredoxin + UDP (R02018, EC 1.17.4.1). Catalysed by ribonucleoside-diphosphate reductase alpha chain: LAJ19_00845, nrdE; ribonucleoside-diphosphate reductase beta chain: LAJ19_05420.
8. dUDP => dUTP. ATP + dUDP <=> ADP + dUTP (R02331, EC 2.7.4.6). Catalysed by nucleoside-diphosphate kinase: ndk.

[Reaction sequence 6]
1. GMP => Guanosine. GMP + H2O <=> Guanosine + Orthophosphate (R01227, EC 3.1.3.5). Catalysed by 5'-nucleotidase: LAJ19_09035, LAJ19_09135; 5'/3'-nucleotidase: surE.
2. Guanosine <=> Guanine. Guanosine + Orthophosphate <=> Guanine + alpha-D-Ribose 1-phosphate (R02147, EC 2.4.2.1). Catalysed by purine-nucleoside phosphorylase: LAJ19_03400, deoD; purine-nucleoside/S-methyl-5'-thioadenosine phosphorylase / adenosine deaminase: pgeF.
3. Guanine => Xanthine. Guanine + H2O <=> Xanthine + Ammonia (R01676, EC 3.5.4.3). Catalysed by guanine deaminase: guaD (LAJ19_18810).
4. Xanthine => Urate. Reaction R02103 (LAJ19_18830, xdhB), as in step 7 of reaction sequence 2.

[Reaction sequence 7 (genes listed for only part of it)]
1. Xanthine => Urate. Reaction R02103 (LAJ19_18830, xdhB), as in step 7 of reaction sequence 2.
2. Urate => 5-Hydroxyisourate. Urate + Oxygen + H2O <=> 5-Hydroxyisourate + Hydrogen peroxide (R02106, EC 1.7.3.3). Catalysed by urate oxidase: pucL (LAJ19_18565).
3. 5-Hydroxyisourate => 5-Hydroxy-2-oxo-4-ureido-2,5-dihydro-1H-imidazole-5-carboxylate. 5-Hydroxyisourate + H2O <=> 5-Hydroxy-2-oxo-4-ureido-2,5-dihydro-1H-imidazole-5-carboxylate (R06601, EC 3.5.2.17). Catalysed by 5-hydroxyisourate hydrolase: uraH (LAJ19_18570).
4. 5-Hydroxy-2-oxo-4-ureido-2,5-dihydro-1H-imidazole-5-carboxylate => (S)-Allantoin. 5-Hydroxy-2-oxo-4-ureido-2,5-dihydro-1H-imidazole-5-carboxylate <=> (S)-Allantoin + CO2 (R06604, EC 4.1.1.97). Catalysed by 2-oxo-4-hydroxy-4-carboxy-5-ureidoimidazoline decarboxylase: uraD (LAJ19_18560).
5. (S)-Allantoin <=> Allantoate. (S)-Allantoin + H2O <=> Allantoate (R02425, EC 3.5.2.5). Catalysed by allantoinase: LAJ19_19490.
6. Allantoate <=> Urea. Reaction R02422. No gene is listed for this step.

[Further reactions]
- D-Ribose 5-phosphate => 5-Phospho-alpha-D-ribose 1-diphosphate. ATP + D-Ribose 5-phosphate <=> AMP + 5-Phospho-alpha-D-ribose 1-diphosphate (R01049, EC 2.7.6.1). Catalysed by ribose-phosphate pyrophosphokinase: LAJ19_09860.
- Adenine => Hypoxanthine. Adenine + H2O <=> Hypoxanthine + Ammonia (R01244, EC 3.5.4.2). Catalysed by adenine deaminase: LAJ19_10550.
- Hypoxanthine => IMP. IMP + Diphosphate <=> Hypoxanthine + 5-Phospho-alpha-D-ribose 1-diphosphate (R01132, EC 2.4.2.8). Catalysed by hypoxanthine phosphoribosyltransferase: hpt (LAJ19_07470).
- Adenine <=> Deoxyadenosine. Deoxyadenosine + Orthophosphate <=> Adenine + 2-Deoxy-D-ribose 1-phosphate (R02557, EC 2.4.2.1). Catalysed by purine-nucleoside phosphorylase: LAJ19_03400, deoD.
- dAMP <=> dADP. ATP + dAMP <=> ADP + dADP (R01547, EC 2.7.4.3). Catalysed by adenylate kinase: LAJ19_02500.
- dAMP <=> Deoxyadenosine. dAMP + H2O <=> Deoxyadenosine + Orthophosphate (R02088, EC 3.1.3.5). Catalysed by 5'-nucleotidase: LAJ19_09035, LAJ19_09135; 5'/3'-nucleotidase: surE.
- Deoxyinosine <=> Hypoxanthine. Deoxyinosine + Orthophosphate <=> Hypoxanthine + 2-Deoxy-D-ribose 1-phosphate (R02748, EC 2.4.2.1). Catalysed by purine-nucleoside phosphorylase: LAJ19_03400, deoD.
- Adenosine <=> Adenine. Adenosine + Orthophosphate <=> Adenine + alpha-D-Ribose 1-phosphate (R01561, EC 2.4.2.1). Catalysed by purine-nucleoside phosphorylase: LAJ19_03400, deoD; purine-nucleoside/S-methyl-5'-thioadenosine phosphorylase / adenosine deaminase: pgeF.
- Xanthine => Xanthosine 5'-phosphate. Xanthosine 5'-phosphate + Diphosphate <=> Xanthine + 5-Phospho-alpha-D-ribose 1-diphosphate (R02142, EC 2.4.2.22, 2.4.2.8). Catalysed by hypoxanthine phosphoribosyltransferase: hpt; xanthine phosphoribosyltransferase: xpt (LAJ19_10350).
- Xanthosine 5'-phosphate => Xanthosine. Xanthosine 5'-phosphate + H2O <=> Xanthosine + Orthophosphate (R02719, EC 3.1.3.5). Catalysed by 5'-nucleotidase: LAJ19_09035, LAJ19_09135; 5'/3'-nucleotidase: surE.
- Xanthosine <=> Xanthine. Xanthosine + Orthophosphate <=> Xanthine + alpha-D-Ribose 1-phosphate (R02297, EC 2.4.2.1). Catalysed by purine-nucleoside phosphorylase: LAJ19_03400, deoD.
- Allantoate => (S)-Ureidoglycine. Allantoate + H2O <=> (S)-Ureidoglycine + Ammonia + CO2 (R02423, EC 3.5.3.9). Catalysed by allantoate deiminase: LAJ19_18440, LAJ19_19495.
- (S)-Ureidoglycine => (S)-Ureidoglycolate. (S)-Ureidoglycine + H2O <=> (S)-Ureidoglycolate + Ammonia (R05554, EC 3.5.3.26). Catalysed by (S)-ureidoglycine aminohydrolase: LAJ19_19485.
- 3',5'-Cyclic AMP => AMP. 3',5'-Cyclic AMP + H2O <=> AMP (R00191, EC 3.1.4.53). Catalysed by 3',5'-cyclic-AMP phosphodiesterase: LAJ19_10015.
- Guanine => GMP. GMP + Diphosphate <=> Guanine + 5-Phospho-alpha-D-ribose 1-diphosphate (R01229, EC 2.4.2.22, 2.4.2.8). Catalysed by hypoxanthine phosphoribosyltransferase: hpt; xanthine phosphoribosyltransferase: xpt.
- dGTP => dGMP. dGTP + H2O <=> dGMP + Diphosphate (R01855, EC 3.6.1.-). Catalysed by XTP/dITP diphosphohydrolase: rdgB (LAJ19_02140).
- dGMP <=> Deoxyguanosine. dGMP + H2O <=> Deoxyguanosine + Orthophosphate (R01968, EC 3.1.3.5). Catalysed by 5'-nucleotidase: LAJ19_09035, LAJ19_09135; 5'/3'-nucleotidase: surE.
- dGMP <=> dGDP. ATP + dGMP <=> ADP + dGDP (R02090, EC 2.7.4.8). Catalysed by guanylate kinase: gmk.
- N6-Succino-2-amino-2'-deoxyadenylate => dZMP. N6-Succino-2-amino-2'-deoxyadenylate <=> dZMP + Fumarate (R12851, EC 4.3.2.2). Catalysed by adenylosuccinate lyase: purB.
- dZMP => dZDP. dZMP + ATP <=> dZDP + ADP (R12852, EC 2.7.4.8). Catalysed by guanylate kinase: gmk.
- dZDP => dZTP. dZDP + ATP <=> dZTP + ADP (R12853, EC 2.7.4.6). Catalysed by nucleoside-diphosphate kinase: ndk.
- Deoxyguanosine <=> Guanine. Deoxyguanosine + Orthophosphate <=> Guanine + 2-Deoxy-D-ribose 1-phosphate (R01969, EC 2.4.2.1). Catalysed by purine-nucleoside phosphorylase: LAJ19_03400, deoD.
- dGTP => Deoxyguanosine. dGTP + H2O <=> Deoxyguanosine + Triphosphate (R01856, EC 3.1.5.1). Catalysed by dGTPase: dgt (LAJ19_09270).
- GTP => Guanosine 3'-diphosphate 5'-triphosphate. ATP + GTP <=> AMP + Guanosine 3'-diphosphate 5'-triphosphate (R00429, EC 2.7.6.5). Catalysed by GTP diphosphokinase / guanosine-3',5'-bis(diphosphate) 3'-diphosphatase: LAJ19_08095.
- Guanosine 3'-diphosphate 5'-triphosphate <=> Guanosine 3',5'-bis(diphosphate). Guanosine 3'-diphosphate 5'-triphosphate + H2O <=> Guanosine 3',5'-bis(diphosphate) + Orthophosphate (R03409, EC 3.6.1.11, 3.6.1.40). Catalysed by exopolyphosphatase / guanosine-5'-triphosphate,3'-diphosphate pyrophosphatase: LAJ19_01205.
- Guanosine 3',5'-bis(diphosphate) <=> GDP. Guanosine 3',5'-bis(diphosphate) + H2O <=> GDP + Diphosphate (R00336, EC 3.1.7.2). Catalysed by GTP diphosphokinase / guanosine-3',5'-bis(diphosphate) 3'-diphosphatase: LAJ19_08095.
- ITP => IDP. ITP + H2O <=> IDP + Orthophosphate (R00719, EC 3.6.1.73). Catalysed by inosine/xanthosine triphosphatase: yjjX (LAJ19_05130).
- IDP <=> ITP. ATP + IDP <=> ADP + ITP (R00722, EC 2.7.4.6). Catalysed by nucleoside-diphosphate kinase: ndk.
- ITP => IMP. ITP + H2O <=> IMP + Diphosphate (R00720, EC 3.6.1.66). Catalysed by XTP/dITP diphosphohydrolase: rdgB.
- ADP-ribose => D-Ribose 5-phosphate. ADP-ribose + H2O <=> AMP + D-Ribose 5-phosphate (R01054, EC 3.6.1.13, 3.6.1.-). Catalysed by ADP-ribose diphosphatase: LAJ19_02030, LAJ19_09275.
- alpha-D-Ribose 1-phosphate <=> D-Ribose 5-phosphate (R01057, EC 5.4.2.2, 5.4.2.7). Catalysed by phosphoglucomutase: pgm (LAJ19_10605); phosphopentomutase: LAJ19_10400.
- XTP => Xanthosine 5'-phosphate. XTP + H2O <=> Xanthosine 5'-phosphate + Diphosphate (R02720, EC 3.6.1.66). Catalysed by XTP/dITP diphosphohydrolase: rdgB.
- dIDP <=> dITP. ATP + dIDP <=> ADP + dITP (R03530, EC 2.7.4.6). Catalysed by nucleoside-diphosphate kinase: ndk.
- dITP => 2'-Deoxyinosine 5'-phosphate. dITP + H2O <=> 2'-Deoxyinosine 5'-phosphate + Diphosphate (R03531, EC 3.6.1.66). Catalysed by XTP/dITP diphosphohydrolase: rdgB.
- 2',3'-Cyclic AMP => 3'-AMP. 2',3'-Cyclic AMP + H2O <=> 3'-AMP (R03537, EC 3.1.4.16). Catalysed by 2',3'-cyclic-nucleotide 2'-phosphodiesterase / 3'-nucleotidase: cpdB (LAJ19_07385); 2',3'-cyclic-nucleotide 2'-phosphodiesterase / phosphoenolpyruvate phosphatase: LAJ19_02720.
- 3'-AMP => Adenosine. 3'-AMP + H2O <=> Adenosine + Orthophosphate (R01562, EC 3.1.3.6). Catalysed by 2',3'-cyclic-nucleotide 2'-phosphodiesterase / 3'-nucleotidase: cpdB; 5'/3'-nucleotidase: surE.
- 2',3'-Cyclic GMP => Guanosine 3'-phosphate. 2',3'-Cyclic GMP + H2O <=> Guanosine 3'-phosphate (R05135, EC 3.1.4.16). Catalysed by 2',3'-cyclic-nucleotide 2'-phosphodiesterase / 3'-nucleotidase: cpdB; 2',3'-cyclic-nucleotide 2'-phosphodiesterase / phosphoenolpyruvate phosphatase: LAJ19_02720.
- Guanosine 3'-phosphate => Guanosine. Guanosine 3'-phosphate + H2O <=> Guanosine + Orthophosphate (R02148, EC 3.1.3.6). Catalysed by 2',3'-cyclic-nucleotide 2'-phosphodiesterase / 3'-nucleotidase: cpdB; 5'/3'-nucleotidase: surE.
- Sulfate => Adenylyl sulfate. ATP + Sulfate <=> Diphosphate + Adenylyl sulfate (R00529, EC 2.7.7.4). Catalysed by sulfate adenylyltransferase: sat (LAJ19_04770).
- Adenylyl sulfate => 3'-Phosphoadenylyl sulfate. ATP + Adenylyl sulfate <=> ADP + 3'-Phosphoadenylyl sulfate (R00509, EC 2.7.1.25). Catalysed by adenylylsulfate kinase: cysC (LAJ19_04780).

[Other genes on the map]
- LAJ19_04795: adenine phosphoribosyltransferase

Name of this pathway: Purine metabolism - Deinococcus taeanensis
KEGG pathway dtae00230
Class: Metabolism > Nucleotide metabolism

[Modules complete in this genome]
- De novo purine biosynthesis, PRPP + glutamine => IMP (M00048)
- Adenine ribonucleotide biosynthesis, IMP => ADP,ATP (M00049)
- Guanine ribonucleotide biosynthesis, IMP => GDP,GTP (M00050)
- Deoxyribonucleotide biosynthesis, ADP/GDP/CDP/UDP => dATP/dGTP/dCTP/dUTP (M00053)
- PRPP biosynthesis, ribose-5P => PRPP (M00005)
- Guanine ribonucleotide degradation, GMP => Urate (M00959)
- Adenine ribonucleotide degradation, AMP => Urate (M00958)
